# Pentose and glucuronate interconversions - Hylobates moloch (silvery gibbon)
KEGG pathway hmh00040
Organism: Hylobates moloch (silvery gibbon) (Eukaryotes > Animals > Mammals > Primates)
Derived from the reference map by orthology, which does not show that the pathway is active here.
Class: Metabolism > Carbohydrate metabolism

Glucuronate pathway (uronate pathway) (module M00014, complete in this genome):
(1) UDP-glucose <=> UDP-glucuronate. UDP-glucose + H2O + 2 NAD+ <=> UDP-glucuronate + 2 NADH + 2 H+ (R00286, EC 1.1.1.22). Catalysed by UDPglucose 6-dehydrogenase: UGDH (116456589).
(2) UDP-glucuronate <=> beta-D-Glucuronoside. UDP-glucuronate + ROH <=> UDP + beta-D-Glucuronoside (R01383, EC 2.4.1.17). Catalysed by glucuronosyltransferase: 116467239, 116467263, 116467267, 116471979, 116475200, 116475212, 116476531, 116476539, 116810041, 116810044, 116810046, 116810047.
(3) beta-D-Glucuronoside => D-Glucuronate. H2O + beta-D-Glucuronoside <=> D-Glucuronate + Alcohol (R01478, EC 3.2.1.31). Catalysed by klotho: KL (116466378).
(4) D-Glucuronate <=> L-Gulonate. L-Gulonate + NADP+ <=> D-Glucuronate + NADPH + H+ (R01481, EC 1.1.1.2). Catalysed by alcohol dehydrogenase (NADP+): AKR1A1 (116473092).
(5) L-Gulonate <=> 3-Dehydro-L-gulonate. L-Gulonate + NAD+ <=> 3-Dehydro-L-gulonate + NADH + H+ (R02640, EC 1.1.1.45). Catalysed by L-gulonate 3-dehydrogenase: CRYL1 (116467173).
(6) 3-Dehydro-L-gulonate <=> L-Xylulose. Reaction R01905. No gene is listed for this step.
(7) L-Xylulose <=> Xylitol. Xylitol + NADP+ <=> L-Xylulose + NADPH + H+ (R01904, EC 1.1.1.10). Catalysed by L-xylulose reductase: DCXR (116482997).
(8) Xylitol <=> D-Xylulose. Xylitol + NAD+ <=> D-Xylulose + NADH + H+ (R01896, EC 1.1.1.14). Catalysed by L-iditol 2-dehydrogenase: SORD (116481688).
(9) D-Xylulose <=> D-Xylulose 5-phosphate. ATP + D-Xylulose <=> ADP + D-Xylulose 5-phosphate (R01639, EC 2.7.1.17). Catalysed by xylulokinase: XYLB (116473655).

Further reactions:
- D-Glucose 1-phosphate => UDP-glucose. UTP + D-Glucose 1-phosphate <=> Diphosphate + UDP-glucose (R00289, EC 2.7.7.9). Catalysed by UTP--glucose-1-phosphate uridylyltransferase: UGP2 (116483837).
- Xylitol <=> D-Xylose. Xylitol + NADP+ <=> D-Xylose + NADPH + H+ (R01431, EC 1.1.1.21). Catalysed by aldehyde reductase: AKR1B1 (116814377), AKR1B10 (116814378), 116814379, 116814380.
- D-Xylose => D-Xylonolactone. D-Xylose + NADP+ <=> D-Xylonolactone + NADPH + H+ (R01430, EC 1.1.1.179). Catalysed by dihydrodiol dehydrogenase / D-xylose 1-dehydrogenase (NADP): DHDH (116478224).
- D-Ribulose 5-phosphate <=> D-Xylulose 5-phosphate (R01529, EC 5.1.3.1). Catalysed by ribulose-phosphate 3-epimerase: RPE (116484135), RPEL1 (116810373).
- D-Ribulose <=> D-Ribulose 5-phosphate. ATP + D-Ribulose <=> ADP + D-Ribulose 5-phosphate (R01526, EC 2.7.1.47). Catalysed by D-ribulokinase: FGGY (116457372).
- L-Arabitol <=> L-Arabinose. L-Arabitol + NAD+ <=> L-Arabinose + NADH + H+ (R01758, EC 1.1.1.21). Catalysed by aldehyde reductase: AKR1B1, AKR1B10, 116814379, 116814380.
- L-Arabitol <=> L-Arabinose. L-Arabitol + NADP+ <=> L-Arabinose + NADPH + H+ (R01759, EC 1.1.1.21). Catalysed by aldehyde reductase: AKR1B1, AKR1B10, 116814379, 116814380.
- D-Ribitol 5-phosphate <=> CDP-ribitol. CTP + D-Ribitol 5-phosphate <=> Diphosphate + CDP-ribitol (R02921, EC 2.7.7.40). Catalysed by D-ribitol-5-phosphate cytidylyltransferase: CRPPA (116810790).

Compounds on the reference map, across all species:
Pyruvate; 2-Oxoglutarate; UDP-glucose; D-Glucose 1-phosphate; Glycerone phosphate; Glycerol; UDP-glucuronate; D-Xylose; D-Glucuronate; D-Ribulose 5-phosphate; 2-Dehydro-3-deoxy-D-gluconate; D-Arabinose; D-Xylulose 5-phosphate; L-Arabinose; Glycolaldehyde; D-Ribulose; D-Xylulose; L-Xylulose; D-Galacturonate; Xylitol; 2,5-Dioxopentanoate; Pectate; Ribitol; D-Lyxose; D-Xylonate; L-Ribulose; D-Mannonate; L-Arabitol; D-Tagaturonate; 3-Dehydro-L-gulonate; Pectin; CDP-ribitol; L-Gulonate; D-Altronate; D-Fructuronate; D-Ribitol 5-phosphate; L-Ribulose 5-phosphate; L-Lyxose; D-Arabitol; D-Xylonolactone; Digalacturonate; L-Glyceraldehyde; D-Xylono-1,4-lactone; beta-D-Glucuronoside; L-Xylulose 5-phosphate; 2-Dehydro-3-deoxy-D-xylonate; 5-Dehydro-4-deoxy-D-glucuronate; (4S)-4,6-Dihydroxy-2,5-dioxohexanoate; (4R,5S)-4,5,6-Trihydroxy-2,3-dioxohexanoate; D-Glucuronate 1-phosphate; L-Xylonate; L-Lyxonate; 4-(4-Deoxy-alpha-D-gluc-4-enuronosyl)-D-galacturonate; L-Xylulose 1-phosphate; 3-Dehydro-L-gulonate 6-phosphate; L-Galactonate; 2-Dehydro-3-deoxy-L-galactonate; D-Ribulose 1-phosphate; 4-Deoxy-L-threo-hex-4-enopyranuronate

Modules complete in this genome:
- Glucuronate pathway (uronate pathway) (M00014)

Related pathways:
- Glycolysis / Gluconeogenesis; Citrate cycle (TCA cycle); Pentose phosphate pathway; Galactose metabolism; Ascorbate and aldarate metabolism; Amino sugar and nucleotide sugar metabolism; Glycerolipid metabolism; Inositol phosphate metabolism; Riboflavin metabolism
